Organism: Nesterenkonia sedimenti. Proteins placed by automatic annotation (unreviewed entries).

Sub-pathway: 5-aminolevulinate from L-glutamyl-tRNA(Glu)
Step 1 of 2: glutamyl-tRNA reductase (EC 1.2.1.70). Genes: hemA (HGQ17_04575, A0A7X8TIC1)
  (S)-4-amino-5-oxopentanoate + tRNA(Glu) + NADP(+) = L-glutamyl-tRNA(Glu) + NADPH + H(+) [RHEA:12344]
Step 2 of 2: glutamate-1-semialdehyde 2,1-aminomutase (EC 5.4.3.8). Genes: hemL (HGQ17_04530, A0A7X8TIA9)
  (S)-4-amino-5-oxopentanoate = 5-aminolevulinate [RHEA:14265]

Sub-pathway: coproporphyrinogen-III from 5-aminolevulinate
Step 1 of 4: porphobilinogen synthase (EC 4.2.1.24). Genes: hemB (HGQ17_04535, A0A7X8TJJ8)
  2 5-aminolevulinate = porphobilinogen + 2 H2O + H(+) [RHEA:24064]
Step 3 of 4: uroporphyrinogen-III synthase (EC 4.2.1.75). Genes: HGQ17_04545 (A0A7X8TIV5)
  hydroxymethylbilane = uroporphyrinogen III + H2O [RHEA:18965]
Step 4 of 4: uroporphyrinogen decarboxylase (EC 4.1.1.37). Genes: hemE (HGQ17_04570, A0A7X8TIC2)
  uroporphyrinogen III + 4 H(+) = coproporphyrinogen III + 4 CO2 [RHEA:19865]

Pathway: protoporphyrin-IX biosynthesis (porphyrin-containing compound metabolism) in Nesterenkonia sedimenti.
